Pathway: Folate biosynthesis - Lactobacillus crispatus
KEGG pathway lcr00790
Organism: Lactobacillus crispatus (Prokaryotes > Bacteria > Bacilli > Lactobacillus)
Projected from a reference pathway through KEGG orthologs, so not all of it need apply to this organism.
Class: Metabolism > Metabolism of cofactors and vitamins

Reactions
Dihydropteroate => Dihydrofolate. ATP + Dihydropteroate + L-Glutamate <=> ADP + Orthophosphate + Dihydrofolate (R02237, EC 6.3.2.12, 6.3.2.17). Catalysed by dihydrofolate synthase / folylpolyglutamate synthase: folC (LCRIS_00814).
Dihydrofolate <=> Tetrahydrofolate. Tetrahydrofolate + NAD+ <=> Dihydrofolate + NADH + H+ (R00936, EC 1.5.1.3). Catalysed by dihydrofolate reductase: folA (LCRIS_00955).
Dihydrofolate <=> Tetrahydrofolate. Tetrahydrofolate + NADP+ <=> Dihydrofolate + NADPH + H+ (R00939, EC 1.5.1.3). Catalysed by dihydrofolate reductase: folA.
GTP => 2,5-Diamino-6-(5-phospho-D-ribosylamino)pyrimidin-4(3H)-one. GTP + 4 H2O <=> Formate + 2,5-Diamino-6-(5-phospho-D-ribosylamino)pyrimidin-4(3H)-one + 2 Orthophosphate (R00425, EC 3.5.4.25). Catalysed by 3,4-dihydroxy 2-butanone 4-phosphate synthase / GTP cyclohydrolase II: ribA (LCRIS_00928).
Dihydrofolate <=> Folate. Dihydrofolate + NAD+ <=> Folate + NADH + H+ (R02235, EC 1.5.1.3). Catalysed by dihydrofolate reductase: folA.
Folate => Tetrahydrofolate. Tetrahydrofolate + 2 NAD+ <=> Folate + 2 NADH + 2 H+ (R00937, EC 1.5.1.3). Catalysed by dihydrofolate reductase: folA.
Tetrahydrofolate <=> THF-L-glutamate. ATP + Tetrahydrofolate + L-Glutamate <=> ADP + Orthophosphate + THF-L-glutamate (R00942, EC 6.3.2.17). Catalysed by dihydrofolate synthase / folylpolyglutamate synthase: folC.
Folate => Tetrahydrofolate. Tetrahydrofolate + 2 NADP+ <=> Folate + 2 NADPH + 2 H+ (R00940, EC 1.5.1.3). Catalysed by dihydrofolate reductase: folA.
Dihydrofolate <=> Folate. Dihydrofolate + NADP+ <=> Folate + NADPH + H+ (R02236, EC 1.5.1.3). Catalysed by dihydrofolate reductase: folA.
7,8-Dihydrobiopterin => Tetrahydrobiopterin. Tetrahydrobiopterin + NADP+ <=> 7,8-Dihydrobiopterin + NADPH + H+ (R11765, EC 1.5.1.3). Catalysed by dihydrofolate reductase: folA.
THF-polyglutamate <=> THF-polyglutamate. ATP + THF-polyglutamate(n) + L-Glutamate <=> ADP + Orthophosphate + THF-polyglutamate(n+1) (R04241, EC 6.3.2.17). Catalysed by dihydrofolate synthase / folylpolyglutamate synthase: folC.
